L-serine biosynthesis in Streptomyces kanamyceticus

Class: Amino-acid biosynthesis. Proteins placed by automatic annotation (unreviewed entries).

Sub-pathway: L-serine from 3-phospho-D-glycerate
Step 1 of 3: phosphoglycerate dehydrogenase (EC 1.1.1.95); 2-oxoglutarate reductase (EC 1.1.1.399). Genes: CP970_12735 (A0A5J6G787)
  (2R)-3-phosphoglycerate + NAD(+) = 3-phosphooxypyruvate + NADH + H(+) [RHEA:12641]
  (R)-2-hydroxyglutarate + NAD(+) = 2-oxoglutarate + NADH + H(+) [RHEA:49612]
Step 2 of 3: phosphoserine transaminase (EC 2.6.1.52). Genes: serC (CP970_24290, A0A5J6GGR8)
  O-phospho-L-serine + 2-oxoglutarate = 3-phosphooxypyruvate + L-glutamate [RHEA:14329]
  4-(phosphooxy)-L-threonine + 2-oxoglutarate = (R)-3-hydroxy-2-oxo-4-phosphooxybutanoate + L-glutamate [RHEA:16573]
Step 3 of 3: phosphoserine phosphatase (EC 3.1.3.3). Genes: serB (CP970_34100, A0A5J6GH22)
  O-phospho-L-serine + H2O = L-serine + phosphate [RHEA:21208]
  O-phospho-D-serine + H2O = D-serine + phosphate [RHEA:24873]
